One subsystem of EMBL GEMs Actinophytocola xinjiangensis CGMCC 4 4663, a genome-scale metabolic model of Actinophytocola xinjiangensis CGMCC 4 4663: 3 reactions and 8 genes.
The model file names no subsystems; reactions are grouped by the subsystem or pathway that their identifiers have in BiGG, VMH, KEGG or MetaCyc, so a group may be only a fragment of its pathway.

- Crotonoyl-CoA + H+ + NADH → Butanoyl-CoA + NAD+ in the cytosol. Acyl-CoA dehydrogenase (butanoyl-CoA) (EC 1.3.99.2), encoded by WP_075134035.1 or WP_075136682.1 or WP_075138303.1 or WP_084734686.1.
- H+ + Trans-Hex-2-enoyl-CoA + NADH → Hexanoyl-CoA (n-C6:0CoA) + NAD+ in the cytosol. Acyl-CoA dehydrogenase (hexanoyl-CoA) (EC 1.3.1.44), encoded by WP_075134035.1 or WP_075138303.1.
- ATP + CoA + Tetradecanoate (n-C14:0) → AMP + Diphosphate + Tetradecanoyl-CoA (n-C14:0CoA) in the cytosol. Fatty acid  CoA ligase  tetradecanoate, encoded by WP_075133538.1 or WP_075133621.1 or WP_075134323.1 or WP_075134632.1.

Genes: WP_075134035.1, WP_075136682.1, WP_075138303.1, WP_084734686.1, WP_075133538.1, WP_075133621.1, WP_075134323.1, WP_075134632.1

Subsystem: Fatty Acid Degradation